Organism: Aquilegia oxysepala
Source: MapMan bin assignment (PLAZA 5.0)

Genes assigned to this bin (1):
- Aqoxy1G00558

MapMan bin: Phytohormone action > abscisic acid > biosynthesis > abscisic aldehyde oxidase
Identifier: 11.1.1.7
Parent bin: Phytohormone action > abscisic acid > biosynthesis
